Protein biosynthesis > aminoacyl-tRNA synthetase activities > phenylalanine-tRNA ligase heterodimer
Beta vulgaris, MapMan bin assignment (PLAZA 5.0)

Identifier: 17.2.16
Parent bin: Protein biosynthesis > aminoacyl-tRNA synthetase activities
Child terms with annotated genes: Protein biosynthesis > aminoacyl-tRNA synthetase activities > phenylalanine-tRNA ligase heterodimer > subunit alpha (1); Protein biosynthesis > aminoacyl-tRNA synthetase activities > phenylalanine-tRNA ligase heterodimer > subunit beta (1)

Protein biosynthesis > aminoacyl-tRNA synthetase activities > phenylalanine-tRNA ligase heterodimer > subunit alpha (1):
EL10Ac3g05071

Protein biosynthesis > aminoacyl-tRNA synthetase activities > phenylalanine-tRNA ligase heterodimer > subunit beta (1):
EL10Ac6g14132
